# Chlorocyclohexane and chlorobenzene degradation - Bordetella trematum
KEGG pathway btrm00361
Organism: Bordetella trematum (Prokaryotes > Bacteria > Betaproteobacteria > Bordetella)
Genes are placed on KEGG's reference pathway by orthology. The organism may not use every step.
Only part of this genome's gene assignments is listed here.
Class: Metabolism > Xenobiotics biodegradation and metabolism

## Reactions
* 2,5-Dichloro-carboxymethylenebut-2-en-4-olide => 2,5-Dichloro-4-oxohex-2-enedioate. 2,5-Dichloro-carboxymethylenebut-2-en-4-olide + H2O <=> 2,5-Dichloro-4-oxohex-2-enedioate (R06835, EC 3.1.1.45). Catalysed by carboxymethylenebutenolidase: clcD (SAMEA390648704074).
* Chloroacetic acid => Glycolate. Chloroacetic acid + H2O <=> Glycolate + Hydrochloric acid (R05287, EC 3.8.1.2). Catalysed by 2-haloacid dehalogenase: hdl_IVa (SAMEA390648703936).
* cis-2-Chloro-4-carboxymethylenebut-2-en-1,4-olide => 2-Chloromaleylacetate. cis-2-Chloro-4-carboxymethylenebut-2-en-1,4-olide + H2O <=> 2-Chloromaleylacetate (R05511, EC 3.1.1.45). Catalysed by carboxymethylenebutenolidase: clcD.
* trans-4-Carboxymethylenebut-2-en-4-olide => 2-Maleylacetate. trans-4-Carboxymethylenebut-2-en-4-olide + H2O <=> 2-Maleylacetate (R06838, EC 3.1.1.45). Catalysed by carboxymethylenebutenolidase: clcD.
* 4-Chlorocatechol => 3-Chloro-cis,cis-muconate. 4-Chlorocatechol + Oxygen <=> 3-Chloro-cis,cis-muconate (R04258, EC 1.13.11.1). Catalysed by catechol 1,2-dioxygenase: catA2 (SAMEA390648701946).
* cis-4-Carboxymethylenebut-2-en-4-olide => 2-Maleylacetate. cis-4-Carboxymethylenebut-2-en-4-olide + H2O <=> 2-Maleylacetate (R03893, EC 3.1.1.45). Catalysed by carboxymethylenebutenolidase: clcD.
* 3-Chloro-cis,cis-muconate => Protoanemonin. 3-Chloro-cis,cis-muconate <=> Protoanemonin + Hydrochloric acid + CO2 (R05390, EC 5.5.1.1). Catalysed by muconate cycloisomerase: catB1 (SAMEA390648701947), catB3_1 (SAMEA390648702396), catB3_2 (SAMEA390648702879).
* Protoanemonin => cis-Acetylacrylate. Protoanemonin + H2O <=> cis-Acetylacrylate (R05510, EC 3.1.1.45). Catalysed by carboxymethylenebutenolidase: clcD.
* 4-Chlorocatechol => 5-Chloro-2-hydroxymuconic semialdehyde. 4-Chlorocatechol + Oxygen <=> 5-Chloro-2-hydroxymuconic semialdehyde (R05406, EC 1.13.11.2). Catalysed by catechol 2,3-dioxygenase: SAMEA390648700181.
* Tetrachlorocatechol => Tetrachloro-cis,cis-muconate. Tetrachlorocatechol + Oxygen <=> Tetrachloro-cis,cis-muconate (R09134, EC 1.13.11.1). Catalysed by catechol 1,2-dioxygenase: catA2.
* 2,3,5-Trichlorodienelactone => 2,3,5-Trichloromaleylacetate. 2,3,5-Trichlorodienelactone + H2O <=> 2,3,5-Trichloromaleylacetate (R09136, EC 3.1.1.45). Catalysed by carboxymethylenebutenolidase: clcD.
